MapMan bin: Multi-process regulation > TOR (Target Of Rapamycin) signalling > TORC complex > phosphatidylinositol kinase component TOR
Species: Cenchrus purpureus
Database: MapMan bin assignment (PLAZA 5.0)
Identifier: 27.10.1.1
Parent bin: Multi-process regulation > TOR (Target Of Rapamycin) signalling > TORC complex

Genes assigned to this bin (2):
- GWHGAORA002675
- GWHGAORA037625
